MapMan bin: Protein homeostasis > ubiquitin-proteasome system > ubiquitin-fold protein deconjugation > SUMO deconjugation > protease (FUG)
Species: Daucus carota
Database: MapMan bin assignment (PLAZA 5.0)
Identifier: 19.2.3.2.4
Parent bin: Protein homeostasis > ubiquitin-proteasome system > ubiquitin-fold protein deconjugation > SUMO deconjugation

Genes assigned to this bin (9):
DCAR_005126, DCAR_005456, DCAR_015986, DCAR_017413, DCAR_018007, DCAR_024275, DCAR_026222, DCAR_029290, DCAR_030104
